Organism: Magnolia biondii
Source: MapMan bin assignment (PLAZA 5.0)

Small component AXR1/AXL (1):
MBI02_g21885_MAGBIO

MapMan bin: Protein homeostasis > ubiquitin-proteasome system > ubiquitin-fold protein conjugation > RUB/NEDD8 conjugation (neddylation) > RUB activating E1 heterodimer
Identifier: 19.2.2.3.2
Parent bin: Protein homeostasis > ubiquitin-proteasome system > ubiquitin-fold protein conjugation > RUB/NEDD8 conjugation (neddylation)
Child terms with annotated genes: Protein homeostasis > ubiquitin-proteasome system > ubiquitin-fold protein conjugation > RUB/NEDD8 conjugation (neddylation) > RUB activating E1 heterodimer > small component AXR1/AXL (1)
